# Vesicle trafficking > post-Golgi trafficking > vesicle tethering > Golgin-mediated tethering

Organism: Sequoiadendron giganteum
Source: MapMan bin assignment (PLAZA 5.0)

Vesicle trafficking > post-Golgi trafficking > vesicle tethering > Golgin-mediated tethering > golgin (GRIP) (1):
SEGI_12448

Vesicle trafficking > post-Golgi trafficking > vesicle tethering > Golgin-mediated tethering > golgin (CASP) (1):
SEGI_01686

Vesicle trafficking > post-Golgi trafficking > vesicle tethering > Golgin-mediated tethering > golgin (GC1) (1):
SEGI_40884

Vesicle trafficking > post-Golgi trafficking > vesicle tethering > Golgin-mediated tethering > golgin (GC2) (2):
SEGI_33031, SEGI_22595

Vesicle trafficking > post-Golgi trafficking > vesicle tethering > Golgin-mediated tethering > golgin (GC3/GC4) (1):
SEGI_16602

Vesicle trafficking > post-Golgi trafficking > vesicle tethering > Golgin-mediated tethering > golgin (GC6) (1):
SEGI_37208

Identifier: 22.3.4.10
Parent bin: Vesicle trafficking > post-Golgi trafficking > vesicle tethering
Child terms with annotated genes: Vesicle trafficking > post-Golgi trafficking > vesicle tethering > Golgin-mediated tethering > golgin (GRIP) (1); Vesicle trafficking > post-Golgi trafficking > vesicle tethering > Golgin-mediated tethering > golgin (CASP) (1); Vesicle trafficking > post-Golgi trafficking > vesicle tethering > Golgin-mediated tethering > golgin (GC1) (1); Vesicle trafficking > post-Golgi trafficking > vesicle tethering > Golgin-mediated tethering > golgin (GC2) (2); Vesicle trafficking > post-Golgi trafficking > vesicle tethering > Golgin-mediated tethering > golgin (GC3/GC4) (1); Vesicle trafficking > post-Golgi trafficking > vesicle tethering > Golgin-mediated tethering > golgin (GC6) (1)
